Folate biosynthesis in Rugosibacter aromaticivorans Ca6

Genome GCF_000934545.1 (Betaproteobacteria); 8 of 9 orthologous groups present.

- FolE, GTP cyclohydrolase I (COG0302; EC 3.5.4.16): PG1C_RS07430 (WP_202634200.1, 189 aa)
  GTP + H2O = 7,8-dihydroneopterin 3'-triphosphate + formate + H(+)
- FolE2, GTP cyclohydrolase II (COG1469; EC 3.5.4.16): PG1C_RS03925 (WP_284431791.1, 274 aa)
  GTP + H2O = 7,8-dihydroneopterin 3'-triphosphate + formate + H(+)
- NIF3, GTP cyclohydrolase II (COG0327; EC 3.5.4.16): PG1C_RS10295 (WP_202634697.1, 248 aa)
  GTP + H2O = 7,8-dihydroneopterin 3'-triphosphate + formate + H(+)
- FolB, Dihydroneopterin aldolase (COG1539; EC 4.1.2.25): PG1C_RS13565 (WP_202635258.1, 132 aa)
  7,8-dihydroneopterin = 6-hydroxymethyl-7,8-dihydropterin + glycolaldehyde
- FolK, 7,8-dihydro-6-hydroxymethylpterin-pyrophosphokinase (COG0801; EC 2.7.6.3): PG1C_RS10155 (WP_202634671.1, 166 aa)
  6-hydroxymethyl-7,8-dihydropterin + ATP = (7,8-dihydropterin-6-yl)methyl diphosphate + AMP + H(+)
- FolP, Dihydropteroate synthase (COG0294; EC 2.5.1.15): PG1C_RS08525 (WP_202634397.1, 279 aa)
  (7,8-dihydropterin-6-yl)methyl diphosphate + 4-aminobenzoate = 7,8-dihydropteroate + diphosphate
- FolC, Folylpolyglutamate synthase/Dihydrofolate synthase (COG0285; EC 6.3.2.12;EC 6.3.2.17): PG1C_RS05610 (WP_202636417.1, 426 aa)
  7,8-dihydropteroate + L-glutamate + ATP = 7,8-dihydrofolate + ADP + phosphate + H(+); (6S)-5,6,7,8-tetrahydrofolyl-(gamma-L-Glu)(n) + L-glutamate + ATP = (6S)-5,6,7,8-tetrahydrofolyl-(gamma-L-Glu)(n+1) + ADP + phosphate + H(+)
- FolA, Dihydrofolate reductase (COG0262; EC 1.5.1.3): PG1C_RS06040 (WP_202636489.1, 172 aa)
  (6S)-5,6,7,8-tetrahydrofolate + NADP(+) = 7,8-dihydrofolate + NADPH + H(+)
Not found in this genome: PhoA (COG1785)
